Pyruvate fermentation to lactate in Exiguobacterium artemiae 255-15

Class: Fermentation. Proteins placed by automatic annotation (unreviewed entries).

Sub-pathway: (S)-lactate from pyruvate
Step 1 of 1: L-lactate dehydrogenase (EC 1.1.1.27). Genes: ldh (Exig_0870, B1YLB8)
  (S)-lactate + NAD(+) = pyruvate + NADH + H(+) [RHEA:23444]
